# Pip5k1b
Organism: Mus musculus (translated from human by orthology)
Evidence: text mining, prediction, high-throughput screens or automatic expansion of pathway diagrams; not curated as such by hand
Identifier: P70181
Protein name: Phosphatidylinositol 4-phosphate 5-kinase type-1 beta

Text-mined or predicted regulation:
- Transcription factors without a cited paper, each regulates transcription of Pip5k1b: Arid2, Atf7, Gata1, Gata6, Gm28047, Hbp1, Hmbox1, Hnf4g, Ikzf1, Nfe2, Pbx2, Sox13, Sox9, Tgif2, Znf24 [ReMap, DoRothEA confidence D]; Cebpa, Ctcf, E2f1, E2f4, Ets1, Fos, Foxa1, Foxp1, Gata2, Gata3, Hnf4a, Mitf, Prdm14, Spi1, Stat1, Tal1, Tfap2c, Tp53, Vdr [PAZAR, DoRothEA confidence D]; Sox6 [ARACNe-GTEx, ReMap, DoRothEA confidence C]